Organism: Cyanobacterium aponinum PCC 10605. Proteins placed by automatic annotation (unreviewed entries).

Other members. Genes: Cyan10605_1649 (K9Z5C4)

Pathway: hopanoid biosynthesis (secondary metabolite biosynthesis) in Cyanobacterium aponinum PCC 10605.
